Organism: Zea mays
Source: MapMan bin assignment (MapMan store resource 537)

NADPH:cytochrome reductase (6):
- LOC100304425 (NADPH--cytochrome P450 reductase)
- LOC100279923 (uncharacterized LOC100279923)
- LOC100216882 (NADPH--cytochrome P450 reductase)
- LOC100192720 (NADPH--cytochrome P450 reductase)
- LOC103655563 (NADPH--cytochrome P450 reductase)
- LOC103633123 (NADPH--cytochrome P450 reductase)

MapMan bin: Cell wall organisation > lignin > monolignol biosynthesis > Cyt-P450 hydroxylase electron supply
Identifier: 21.6.1.10
Parent bin: Cell wall organisation > lignin > monolignol biosynthesis
Child terms with annotated genes: Cell wall organisation > lignin > monolignol biosynthesis > Cyt-P450 hydroxylase electron supply > NADPH:cytochrome P450 reductase (ATR) (6)
